Fatty acid biosynthesis in Micrococcus flavus

Class: Lipid metabolism. Proteins placed by automatic annotation (unreviewed entries).

Member: beta-ketoacyl-[acyl-carrier-protein] synthase III (EC 2.3.1.180). Genes: fabH (BJ976_001273, A0A4Y8X4C9)
  malonyl-[ACP] + acetyl-CoA + H(+) = 3-oxobutanoyl-[ACP] + CO2 + CoA [RHEA:12080]
Member: beta-ketoacyl-[acyl-carrier-protein] synthase I (EC 2.3.1.41); beta-ketoacyl-[acyl-carrier-protein] synthase II (EC 2.3.1.179). Genes: BJ976_001275 (A0A4Y8X6J1)
  a fatty acyl-[ACP] + malonyl-[ACP] + H(+) = a 3-oxoacyl-[ACP] + holo-[ACP] + CO2 [RHEA:22836]
  (9Z)-hexadecenoyl-[ACP] + malonyl-[ACP] + H(+) = 3-oxo-(11Z)-octadecenoyl-[ACP] + holo-[ACP] + CO2 [RHEA:55040]
Other members. Genes: acpP (BJ976_001274, A0A4Y8X493)
